One subsystem of AGORA2 Neisseria elongata subsp glycolytica ATCC 29315, a genome-scale metabolic model of Neisseria elongata subsp glycolytica ATCC 29315, version 2.01: 6 reactions and 1 gene.
Reactions are grouped by the subsystem they have in other AGORA2 strains.

reaction | equation | compartment | EC | gene rule | PMID
Chloramphenicol Microbiota nitroreduction | Chloramphenicol + H+ + NADPH <-> H2O + NADP+ + Nitrosochloramphenicol | cytoplasm | - | 546263.3.2681.peg | -
Cytochrome Cbb3 oxidase (Ubiquinol), periplasmatic | 4 H+ [cytoplasm] + 0.5 O2 [cytoplasm] + Ubiquinol-8 [cytoplasm] -> H2O [cytoplasm] + 4 H+ [periplasm] + Ubiquinone-8 [cytoplasm] | several | - | - | -
Clonazepam Microbiota nitroreduction | Clonazepam + 3 H+ + 3 NADPH <-> 7-Aminoclonazepam + 2 H2O + 3 NADP+ | cytoplasm | - | 546263.3.2681.peg | -
Nitric oxide reductase (Menaquinol), periplasmatic | Menaquinol 8 [cytoplasm] + 2 Nitric oxide [periplasm] -> H2O [periplasm] + Menaquinone 8 [cytoplasm] + Nitrous oxide [periplasm] | several | - | - | -
Nitrazepam Microbiota nitroreduction | 3 H+ + 3 NADPH + Nitrazepam, Benzalin, Neozepam <-> 7-Amino Nitrozepam + 2 H2O + 3 NADP+ | cytoplasm | - | 546263.3.2681.peg | -
NAD(P) transhydrogenase, periplasmatic | 2 H+ [periplasm] + NADH [cytoplasm] + NADP+ [cytoplasm] -> 2 H+ [cytoplasm] + NAD+ [cytoplasm] + NADPH [cytoplasm] | several | 1.6.1.1 | - | -

Subsystem: Drug metabolism